Ascorbate and aldarate metabolism - Enterococcus silesiacus
KEGG pathway ess00053
Organism: Enterococcus silesiacus (Prokaryotes > Bacteria > Bacilli > Enterococcus)
The steps and any description are KEGG's general ones. This genome's genes are matched to them by orthology.
Class: Metabolism > Carbohydrate metabolism

Ascorbate degradation, ascorbate => D-xylulose-5P (module M00550, complete in this genome):
Step 1: Ascorbate => L-Ascorbate 6-phosphate. Protein N(pi)-phospho-L-histidine + Ascorbate <=> Protein histidine + L-Ascorbate 6-phosphate (R07671, EC 2.7.1.194). Catalysed by ascorbate PTS system EIIA or EIIAB component: ATZ33_00420, ATZ33_04890, ATZ33_10360; ascorbate PTS system EIIB component: ATZ33_00430, ATZ33_10215, ATZ33_10355, ATZ33_04885; ascorbate PTS system EIIC component: ATZ33_00425, ATZ33_10210, ATZ33_10350, ATZ33_04880.
Step 2: L-Ascorbate 6-phosphate => 3-Dehydro-L-gulonate 6-phosphate. L-Ascorbate 6-phosphate + H2O <=> 3-Dehydro-L-gulonate 6-phosphate (R07677, EC 3.1.1.-). Catalysed by L-ascorbate 6-phosphate lactonase: ATZ33_00415.
Step 3: 3-Dehydro-L-gulonate 6-phosphate => L-Xylulose 5-phosphate. 3-Dehydro-L-gulonate 6-phosphate + H+ <=> L-Xylulose 5-phosphate + CO2 (R07125, EC 4.1.1.85). Catalysed by 3-dehydro-L-gulonate-6-phosphate decarboxylase: ulaD (ATZ33_00435).
Step 4: L-Xylulose 5-phosphate => L-Ribulose 5-phosphate. L-Ribulose 5-phosphate <=> L-Xylulose 5-phosphate (R03244, EC 5.1.3.22). Catalysed by L-ribulose-5-phosphate 3-epimerase: ATZ33_00440.
Step 5: L-Ribulose 5-phosphate <=> D-Xylulose 5-phosphate (R05850, EC 5.1.3.4). Catalysed by L-ribulose-5-phosphate 4-epimerase: araD (ATZ33_00445).

Further reactions:
  D-Glucuronolactone <=> D-Glucarate. D-Glucuronolactone + NAD+ + 2 H2O <=> D-Glucarate + NADH + H+ (R02957, EC 1.2.1.3). Catalysed by aldehyde dehydrogenase (NAD+): ATZ33_00660, ATZ33_15855.
  2,5-Dioxopentanoate <=> 2-Oxoglutarate. 2,5-Dioxopentanoate + NADP+ + H2O <=> 2-Oxoglutarate + NADPH + H+ (R00264, EC 1.2.1.3). Catalysed by aldehyde dehydrogenase (NAD+): ATZ33_00660, ATZ33_15855.

Modules complete in this genome:
  Ascorbate degradation, ascorbate => D-xylulose-5P (M00550)
